Organism: Carpinus fangiana
Source: MapMan bin assignment (PLAZA 5.0)

Poly(A) polymerase activity (12):
Cfa002621, Cfa003639, Cfa005668, Cfa015282, Cfa019119, Cfa019120, Cfa019124, Cfa019126, Cfa019128, Cfa019721, Cfa022020, Cfa022705

Cleavage and Specificity Factor (CPSF) complex (11):
Cfa020847, Cfa005619, Cfa023191, Cfa010885, Cfa000830, Cfa020695, Cfa017519, Cfa000832, Cfa008231, Cfa023691, Cfa017202

Cleavage Stimulatory Factor (CstF) complex (4):
Cfa019358, Cfa018260, Cfa019764, Cfa018249

Cleavage Factor I (CF-Im) complex (5):
Cfa008313, Cfa009263, Cfa020196, Cfa003045, Cfa023966

Cleavage Factor II (CF-IIm) complex (4):
Cfa000259, Cfa007509, Cfa007708, Cfa016535

MapMan bin: RNA processing > RNA 3'-end processing > mRNA polyadenylation
Identifier: 16.3.1
Parent bin: RNA processing > RNA 3'-end processing
Child terms with annotated genes: RNA processing > RNA 3'-end processing > mRNA polyadenylation > poly(A) RNA polymerase activity (12); RNA processing > RNA 3'-end processing > mRNA polyadenylation > Cleavage and Polyadenylation Specificity Factor (CPSF) complex (11); RNA processing > RNA 3'-end processing > mRNA polyadenylation > Cleavage Stimulatory Factor (CstF) complex (4); RNA processing > RNA 3'-end processing > mRNA polyadenylation > Cleavage Factor I (CF-Im) complex (5); RNA processing > RNA 3'-end processing > mRNA polyadenylation > Cleavage Factor II (CF-IIm) complex (4)
